Lipoprotein biosynthesis (diacylglyceryl transfer) in Paenibacillus flagellatus

Class: Protein modification. Proteins placed by automatic annotation (unreviewed entries).

Member: phosphatidylglycerol--prolipoprotein diacylglyceryl transferase (EC 2.5.1.145). Genes: lgt (DLM86_25040, A0A2V5JX24)
  L-cysteinyl-[prolipoprotein] + a 1,2-diacyl-sn-glycero-3-phospho-(1'-sn-glycerol) = an S-1,2-diacyl-sn-glyceryl-L-cysteinyl-[prolipoprotein] + sn-glycerol 1-phosphate + H(+) [RHEA:56712]
